Halococcoides cellulosivorans HArcel1

Carbohydrate-active enzymes of this genome, by CAZy family (locus or protein name [GenBank protein]).
Taxonomy ID: 1679096
Lineage: cellular organisms; Archaea; Methanobacteriati; Methanobacteriota; Stenosarchaea group; Halobacteria; Halobacteriales; Haloarculaceae; Halococcoides
Glycoside Hydrolases (GH) in 58 proteins; GlycosylTransferases (GT) in 32 proteins; Polysaccharide Lyases (PL) in 2 proteins; Carbohydrate Esterases (CE) in 1 proteins; Carbohydrate-Binding Modules (CBM) in 13 proteins

GH2
  HARCEL1_10595 [AWB28121.1]
GH3
  HARCEL1_11985 [AWB28724.1]
  HARCEL1_10310 [AWB28071.1]
  HARCEL1_04830 [AWB28637.1]
  HARCEL1_05365 (fragment) [AWB28642.1]
  HARCEL1_09785 (fragment) [AWB28696.1]
  HARCEL1_09015 [AWB27841.1]
GH5
  HARCEL1_07595 [AWB27582.1]
  HARCEL1_11220 [AWB28232.1]
  HARCEL1_08040 [AWB27663.1]
  HARCEL1_11345 [AWB28253.1]
  HARCEL1_02765 [AWB26710.1]
  HARCEL1_10600 [AWB28122.1]
  HARCEL1_02745 [AWB26706.1]
  HARCEL1_02560 [AWB26671.1]
  HARCEL1_07660 [AWB27594.1]
  HARCEL1_07905 [AWB27637.1]
  HARCEL1_02755 [AWB26708.1]
  HARCEL1_08640 [AWB27772.1]
  HARCEL1_07050 [AWB27480.1]
  HARCEL1_07900 [AWB27636.1]
  HARCEL1_12035 [AWB28382.1]
  HARCEL1_06550 [AWB27385.1]
  HARCEL1_02750 [AWB26707.1]
  HARCEL1_08645 [AWB27773.1]
  HARCEL1_04140 [AWB26957.1]
  HARCEL1_07895 [AWB27635.1]
  HARCEL1_02520 [AWB26664.1]
  HARCEL1_02525 [AWB26665.1]
GH5+CBM108
  HARCEL1_06890 [AWB27450.1]
GH5+CBM5
  HARCEL1_03105 [AWB26773.1]
GH5+CBM6
  HARCEL1_06885 [AWB27449.1]
GH9
  HARCEL1_07310 [AWB27528.1]
GH9+CBM3
  HARCEL1_07045 [AWB27479.1]
  HARCEL1_10305 [AWB28070.1]
GH10
  HARCEL1_02555 [AWB26670.1]
  HARCEL1_13150 [AWB28560.1]
  HARCEL1_04145 [AWB26958.1]
  HARCEL1_11230 [AWB28234.1]
  HARCEL1_02550 [AWB26669.1]
GH11+CBM6
  HARCEL1_02015 [AWB26572.1]
GH12
  HARCEL1_04895 [AWB27090.1]
  HARCEL1_04670 [AWB27048.1]
  HARCEL1_04900 [AWB27091.1]
  HARCEL1_05210 [AWB27145.1]
GH13
  HARCEL1_05000 [AWB27109.1]
GH15
  HARCEL1_11720 [AWB28326.1]
GH15+GH15
  HARCEL1_05005 [AWB27110.1]
GH18
  HARCEL1_05040 [AWB27116.1]
GH26+CBM88
  HARCEL1_01265 [AWB26443.1]
GH39+CBM13
  HARCEL1_02540 [AWB26668.1]
GH43
  HARCEL1_11225 [AWB28233.1]
GH43+CBM13
  HARCEL1_02545 [AWB28607.1]
GH77
  HARCEL1_04985 (MalQ) [AWB27107.1]
GH94
  HARCEL1_02075 [AWB26583.1]
  HARCEL1_01770 [AWB26528.1]
GH128+CBM13
  HARCEL1_11340 [AWB28252.1]
GHnc
  HARCEL1_02105 [AWB26588.1]
GT2
  HARCEL1_11845 [AWB28349.1]
  HARCEL1_10855 [AWB28168.1]
  HARCEL1_10155 [AWB28044.1]
  HARCEL1_05495 [AWB27195.1]
  HARCEL1_11635 [AWB28310.1]
  HARCEL1_01105 [AWB28580.1]
  HARCEL1_01475 [AWB26479.1]
  HARCEL1_01100 [AWB26416.1]
  HARCEL1_01050 [AWB26407.1]
  HARCEL1_01130 [AWB26421.1]
GT4
  HARCEL1_04990 [AWB28638.1]
  HARCEL1_10890 (fragment) [AWB28175.1]
  HARCEL1_10870 (fragment) [AWB28171.1]
  HARCEL1_05140 [AWB27134.1]
  HARCEL1_11825 [AWB28345.1]
  HARCEL1_05180 [AWB27140.1]
  HARCEL1_10845 (fragment) [AWB28166.1]
  HARCEL1_10655 [AWB28130.1]
  HARCEL1_01065 (fragment) [AWB28579.1]
  HARCEL1_05145 [AWB27135.1]
  HARCEL1_10875 (fragment) [AWB28172.1]
  HARCEL1_04910 [AWB27093.1]
  HARCEL1_11880 [AWB28356.1]
  HARCEL1_01700 [AWB26514.1]
  HARCEL1_01695 [AWB26513.1]
  HARCEL1_01095 [AWB26415.1]
GT20
  HARCEL1_11745 [AWB28331.1]
GT66
  HARCEL1_10660 [AWB28131.1]
GT75
  HARCEL1_01460 [AWB26477.1]
GT81
  HARCEL1_12010 [AWB28726.1]
GTnc
  HARCEL1_01090 [AWB26414.1]
  HARCEL1_01075 [AWB26411.1]
PL11+CBM13+CBM108
  HARCEL1_03580 [AWB26859.1]
PL14
  HARCEL1_11240 [AWB28236.1]
CE6
  HARCEL1_05655 [AWB27222.1]
CBM88+CBM88
  HARCEL1_11050 [AWB28202.1]